# Lipid metabolism > fatty acid biosynthesis > endoplasmic reticulum-localized fatty acid elongase (FAE) system

Organism: Triticum aestivum
Source: MapMan bin assignment (PLAZA 5.0)

Lipid metabolism > fatty acid biosynthesis > endoplasmic reticulum-localized fatty acid elongase (FAE) system > fatty acid elongation complex (214):
LOC123077607, LOC123093211, LOC123127265, LOC123066350, LOC123112754, LOC123164734, LOC123162572, LOC123152177, LOC123098077, LOC123087387, LOC123135914, LOC123083321, LOC123047166, LOC123045797, LOC123083432, LOC123172491, LOC123079091, LOC123128295, LOC123124100, TraesCS7B03G1210700, LOC123150690, LOC123100051, LOC123093245, LOC123066328, LOC123098476,
LOC123176322, LOC123167711, LOC123164764, LOC123098215, LOC123175950, LOC123170808, LOC123084837, LOC123144709, LOC123081818, LOC123147433, LOC123183220, LOC123084705, LOC123111767, LOC123095804, LOC123128937, LOC123046355, LOC123129989, LOC123185636, LOC123163563, LOC123146095, LOC123042268, LOC123115417, LOC123059163, LOC123172913, LOC123134720,
LOC123060149, LOC123172910, LOC123131105, LOC123189565, LOC123166830, LOC123166790, LOC123097465, LOC123176447, LOC123053688, LOC123172493, LOC123082386, LOC123055996, LOC123139638, LOC123165285, LOC123045237, LOC123154417, LOC123093399, LOC123171579, LOC123150063, LOC123076631, LOC123164286, LOC123162598, LOC123140104, LOC123141931, LOC123039525,
LOC123171011, TraesCS5B03G0022900, LOC123084558, LOC123167808, LOC123068635, LOC123073971, LOC123147598, LOC123146994, LOC123129184, TraesCS5D03G0216100, LOC123073970, LOC123181016, TraesCS7B03G0014800, LOC123081561, LOC123164205, LOC123136897, LOC123085574, LOC123063715, LOC123123033, LOC123175596, TraesCS7D03G0234500, LOC123150819, LOC123099314, LOC123042381, LOC123090530,
LOC123181262, TraesCS7D03G0466200, LOC123153034, TraesCS4B03G0713800, LOC123167660, LOC123085149, LOC123162913, LOC123106652, LOC123144345, LOC123122232, TraesCS7D03G0106300, LOC123090796, LOC123165353, TraesCS6B03G0076600, LOC123163947, LOC123121334, LOC123169500, LOC123137349, LOC123162695, LOC123064820, LOC123116420, LOC123181215, LOC123138663, LOC123157783, LOC123122234,
LOC123059128, LOC123153838, LOC123123742, LOC123148135, LOC123099312, LOC123169747, LOC123166168, LOC123092777, LOC123107462, TraesCS2D03G1133600, LOC123077160, LOC123081023, LOC123075406, LOC123094971, LOC123103560, LOC123150447, LOC123107263, LOC123161291, LOC123184201, LOC123129986, LOC123096944, LOC123157301, LOC123077157, LOC123170443, LOC123098672,
LOC123127617, LOC123152742, LOC123151566, LOC123098513, LOC123152534, LOC123143431, LOC123167985, LOC123064819, LOC123041559, LOC123183346, TraesCS7B03G0031200, LOC123085176, LOC123154335, TraesCS6B03G1053700, LOC123085848, LOC123146880, LOC123162579, LOC123145550, LOC123163769, LOC123068800, LOC123167050, LOC123177099, LOC123159335, LOC123165419, LOC123191934,
LOC123049538, TraesCS1D03G0930600, LOC123161816, LOC123106317, LOC123084879, LOC123061981, LOC123154881, LOC123086141, LOC123104459, LOC123060151, LOC123050334, LOC123057821, LOC123131917, LOC123167910, LOC123121955, LOC123121063, LOC123160715, LOC123160328, LOC123164131, LOC123150434, LOC123075373, LOC123105435, LOC123112756, LOC123186328, LOC123138148,
LOC123183181, LOC123050332, LOC123124090, LOC123069222, LOC123157868, LOC123130001, LOC123145404, LOC123169646, LOC123070683, LOC123134718, LOC123077258, LOC123174842, LOC123180032, LOC123170272

Lipid metabolism > fatty acid biosynthesis > endoplasmic reticulum-localized fatty acid elongase (FAE) system > very long chain fatty acid elongation (6):
LOC123046481 LOC123054335 LOC123087388 LOC123090532 LOC123176500 LOC123190218

Identifier: 5.1.6
Parent bin: Lipid metabolism > fatty acid biosynthesis
Child terms with annotated genes: Lipid metabolism > fatty acid biosynthesis > endoplasmic reticulum-localized fatty acid elongase (FAE) system > fatty acid elongation complex (214); Lipid metabolism > fatty acid biosynthesis > endoplasmic reticulum-localized fatty acid elongase (FAE) system > very long chain fatty acid elongation (6)
